A KEGG organism pathway
Organism: Leopardus geoffroyi (Geoffroy's cat) (Eukaryotes > Animals > Mammals > Carnivora)
The steps and any description are KEGG's general ones. This genome's genes are matched to them by orthology.

Reaction sequence 1
1. D-Fructose 6-phosphate => D-Glucosamine 6-phosphate. L-Glutamine + D-Fructose 6-phosphate <=> L-Glutamate + D-Glucosamine 6-phosphate (R00768, EC 2.6.1.16). Catalysed by glutamine---fructose-6-phosphate transaminase (isomerizing): GFPT1 (123580902), GFPT2 (123601372).
2. D-Glucosamine 6-phosphate => N-Acetyl-D-glucosamine 6-phosphate. Acetyl-CoA + D-Glucosamine 6-phosphate <=> CoA + N-Acetyl-D-glucosamine 6-phosphate (R02058, EC 2.3.1.4). Catalysed by glucosamine-phosphate N-acetyltransferase: GNPNAT1 (123583848).
3. N-Acetyl-D-glucosamine 6-phosphate <=> N-Acetyl-alpha-D-glucosamine 1-phosphate (R08193, EC 5.4.2.3). Catalysed by phosphoacetylglucosamine mutase: PGM3 (123608672).
4. N-Acetyl-alpha-D-glucosamine 1-phosphate => UDP-N-acetyl-alpha-D-glucosamine. UTP + N-Acetyl-alpha-D-glucosamine 1-phosphate <=> Diphosphate + UDP-N-acetyl-alpha-D-glucosamine (R00416, EC 2.7.7.23). Catalysed by UDP-N-acetylglucosamine/UDP-N-acetylgalactosamine diphosphorylase: UAP1 (123586953), UAP1L1 (123593838).

Reaction sequence 2
1. alpha-D-Glucose => alpha-D-Glucose 6-phosphate. ATP + alpha-D-Glucose <=> ADP + alpha-D-Glucose 6-phosphate (R01786, EC 2.7.1.1, 2.7.1.2). Catalysed by hexokinase: HK1 (123576612), HKDC1 (123576613), HK2 (123581011), HK3 (123581445); glucokinase: GCK (123606143).
2. alpha-D-Glucose 6-phosphate <=> D-Glucose 1-phosphate. D-Glucose 1-phosphate <=> alpha-D-Glucose 6-phosphate (R00959, EC 5.4.2.2). Catalysed by phosphoglucomutase: PGM1 (123598006); phosphoglucomutase / phosphopentomutase: PGM2 (123596076).
3. D-Glucose 1-phosphate <=> UDP-glucose. UTP + D-Glucose 1-phosphate <=> Diphosphate + UDP-glucose (R00289, EC 2.7.7.9). Catalysed by UTP--glucose-1-phosphate uridylyltransferase: UGP2 (123580856).

Reaction sequence 3
1. D-Mannose => D-Mannose 6-phosphate. ATP + D-Mannose <=> ADP + D-Mannose 6-phosphate (R01326, EC 2.7.1.1). Catalysed by hexokinase: HK1, HKDC1, HK2, HK3.
2. D-Mannose 6-phosphate <=> D-Mannose 1-phosphate (R01818, EC 5.4.2.8). Catalysed by phosphomannomutase: PMM2 (123589041), PMM1 (123590797).
3. D-Mannose 1-phosphate <=> GDP-mannose. GTP + D-Mannose 1-phosphate <=> Diphosphate + GDP-mannose (R00885, EC 2.7.7.13). Catalysed by mannose-1-phosphate guanylyltransferase: GMPPA (123599516), GMPPB (123607498).

Reaction sequence 4
1. alpha-D-Galactose => alpha-D-Galactose 1-phosphate. ATP + alpha-D-Galactose <=> ADP + alpha-D-Galactose 1-phosphate (R01092, EC 2.7.1.6). Catalysed by galactokinase: GALK1 (123604017).
2. alpha-D-Galactose 1-phosphate <=> UDP-alpha-D-galactose. UDP-glucose + alpha-D-Galactose 1-phosphate <=> D-Glucose 1-phosphate + UDP-alpha-D-galactose (R00955, EC 2.7.7.12). Catalysed by UDPglucose--hexose-1-phosphate uridylyltransferase: GALT (123593081).

Reaction sequence 5 (genes listed for only part of it)
1. UDP-glucose => UDP-glucuronate. UDP-glucose + H2O + 2 NAD+ <=> UDP-glucuronate + 2 NADH + 2 H+ (R00286, EC 1.1.1.22). Catalysed by UDPglucose 6-dehydrogenase: UGDH (123596497).
2. UDP-glucuronate => UDP-D-xylose. UDP-glucuronate <=> UDP-D-xylose + CO2 (R01384, EC 4.1.1.35). Catalysed by UDP-glucuronate decarboxylase: UXS1 (123580598).
3. UDP-D-xylose <=> UDP-L-arabinose. Reaction R01473. No gene is listed for this step.

Further reactions
* N-Acetyl-alpha-D-galactosamine 1-phosphate <=> UDP-N-acetyl-D-galactosamine. UTP + N-Acetyl-alpha-D-galactosamine 1-phosphate <=> Diphosphate + UDP-N-acetyl-D-galactosamine (R10183, EC 2.7.7.83). Catalysed by UDP-N-acetylglucosamine/UDP-N-acetylgalactosamine diphosphorylase: UAP1, UAP1L1.
* N-Acetyl-D-glucosamine => N-Acetyl-D-glucosamine 6-phosphate. ATP + N-Acetyl-D-glucosamine <=> ADP + N-Acetyl-D-glucosamine 6-phosphate (R01201, EC 2.7.1.59). Catalysed by N-acetylglucosamine kinase: NAGK (123580935).
* D-Fructose 6-phosphate <=> D-Mannose 6-phosphate. D-Mannose 6-phosphate <=> D-Fructose 6-phosphate (R00772, EC 5.3.1.8). Catalysed by mannose-6-phosphate isomerase: MPI (123582702).
* UDP-glucose <=> UDP-alpha-D-galactose (R00291, EC 5.1.3.2). Catalysed by UDP-glucose 4-epimerase: GALE (123599822).
* L-Fucose 1-phosphate <=> GDP-L-fucose. GTP + L-Fucose 1-phosphate <=> Diphosphate + GDP-L-fucose (R01951, EC 2.7.7.30). Catalysed by fucose-1-phosphate guanylyltransferase: FPGT (123598071).
* Chitin => N-Acetyl-D-glucosamine. Chitin + H2O <=> N-Acetyl-D-glucosamine + Chitin (R01206, EC 3.2.1.14). Catalysed by chitinase: CHIT1 (123586858), CHIA (123598431).
* N-Acetyl-D-glucosamine <=> N-Acetyl-D-mannosamine (R01207, EC 5.1.3.8). Catalysed by N-acylglucosamine 2-epimerase: RENBP (123595413).
* N-Acetyl-D-mannosamine => N-Acetyl-D-mannosamine 6-phosphate. ATP + N-Acetyl-D-mannosamine <=> ADP + N-Acetyl-D-mannosamine 6-phosphate (R02705, EC 2.7.1.60). Catalysed by bifunctional UDP-N-acetylglucosamine 2-epimerase / N-acetylmannosamine kinase: GNE (123593526).
* N-Acetyl-D-glucosamine 6-phosphate => D-Glucosamine 6-phosphate. N-Acetyl-D-glucosamine 6-phosphate + H2O <=> D-Glucosamine 6-phosphate + Acetate (R02059, EC 3.5.1.25). Catalysed by N-acetylglucosamine-6-phosphate deacetylase: AMDHD2 (123589774).
* D-Glucosamine => D-Glucosamine 6-phosphate. ATP + D-Glucosamine <=> ADP + D-Glucosamine 6-phosphate (R01961, EC 2.7.1.1). Catalysed by hexokinase: HK1, HKDC1, HK2, HK3.
* Chitin => Chitobiose. Chitin + H2O <=> Chitobiose + Chitin (R02334, EC 3.2.1.14). Catalysed by chitinase: CHIT1, CHIA.
* Chitobiose => N-Acetyl-D-glucosamine. Chitobiose + H2O <=> 2 N-Acetyl-D-glucosamine (R00022, EC 3.2.1.52). Catalysed by hexosaminidase: HEXA (123582749), HEXB (123606834).
* alpha-D-Glucose 6-phosphate <=> beta-D-Fructose 6-phosphate (R02740, EC 5.3.1.9). Catalysed by glucose-6-phosphate isomerase: GPI (123579029).
* alpha-D-Glucose 6-phosphate <=> D-Fructose 6-phosphate (R13199, EC 5.3.1.9). Catalysed by glucose-6-phosphate isomerase: GPI.
* D-Fructose => D-Fructose 6-phosphate. ATP + D-Fructose <=> ADP + D-Fructose 6-phosphate (R00760, EC 2.7.1.1). Catalysed by hexokinase: HK1, HKDC1, HK2, HK3.
* N-Acetyl-D-galactosamine => N-Acetyl-alpha-D-galactosamine 1-phosphate. N-Acetyl-D-galactosamine + ATP <=> N-Acetyl-alpha-D-galactosamine 1-phosphate + ADP (R08967, EC 2.7.1.157). Catalysed by N-acetylgalactosamine kinase: GALK2 (123583044).

This pathway is Amino sugar and nucleotide sugar metabolism - Leopardus geoffroyi (Geoffroy's cat).
KEGG pathway lgf00520
Class: Metabolism > Glycan biosynthesis and metabolism

Modules complete in this genome
* UDP-Glc biosynthesis, Glc => UDP-Glc (M00549)
* UDP-Gal biosynthesis, Gal => UDP-Gal (M00554)
* UDP-GlcNAc biosynthesis, eukaryotes, Fru-6P => UDP-GlcNAc (M00892)
* UDP-GlcNAc biosynthesis, GlcNAc => UDP-GlcNAc (M01003)
* GDP-Man biosynthesis, Man => GDP-Man (M01015)
* GDP-Man biosynthesis, Fru-6P => GDP-Man (M01000)
